S-adenosylmethioninamine biosynthesis in Pseudomonas jinjuensis

Class: Amine and polyamine biosynthesis. Proteins placed by automatic annotation (unreviewed entries).

Sub-pathway: S-adenosylmethioninamine from S-adenosyl-L-methionine
Step 1 of 1: adenosylmethionine decarboxylase (EC 4.1.1.50). Genes: speD (SAMN05216193_110215, A0A1H0J1I8)
  S-adenosyl-L-methionine + H(+) = S-adenosyl 3-(methylsulfanyl)propylamine + CO2 [RHEA:15981]
